Lysine degradation - Bythopirellula goksoeyrii
KEGG pathway bgok00310
Organism: Bythopirellula goksoeyrii (Prokaryotes > Bacteria > Planctomycetota > Bythopirellula)
The steps and any description are KEGG's general ones. This genome's genes are matched to them by orthology.
Class: Metabolism > Amino acid metabolism

Reactions
- Crotonoyl-CoA => (S)-3-Hydroxybutanoyl-CoA. (S)-3-Hydroxybutanoyl-CoA <=> Crotonoyl-CoA + H2O (R03026, EC 4.2.1.17). Catalysed by 3-hydroxyacyl-CoA dehydrogenase / enoyl-CoA hydratase / 3-hydroxybutyryl-CoA epimerase / enoyl-CoA isomerase: fadB (Pr1d_52550).
- (S)-3-Hydroxybutanoyl-CoA <=> Acetoacetyl-CoA. (S)-3-Hydroxybutanoyl-CoA + NAD+ <=> Acetoacetyl-CoA + NADH + H+ (R01975, EC 1.1.1.35). Catalysed by 3-hydroxyacyl-CoA dehydrogenase / enoyl-CoA hydratase / 3-hydroxybutyryl-CoA epimerase / enoyl-CoA isomerase: fadB.
- Acetoacetyl-CoA => Acetyl-CoA. 2 Acetyl-CoA <=> CoA + Acetoacetyl-CoA (R00238, EC 2.3.1.9). Catalysed by acetyl-CoA C-acetyltransferase: bktB (Pr1d_10800).
- L-2-Aminoadipate 6-semialdehyde <=> L-2-Aminoadipate (R13037). Catalysed by L-aminoadipate-semialdehyde dehydrogenase: gabD (Pr1d_13610).
- Enzyme N6-(dihydrolipoyl)lysine => Enzyme N6-(lipoyl)lysine. Enzyme N6-(dihydrolipoyl)lysine + NAD+ <=> Enzyme N6-(lipoyl)lysine + NADH + H+ (R07618, EC 1.8.1.4). Catalysed by dihydrolipoyl dehydrogenase: lpdA (Pr1d_51490).
- L-Lysine <=> (3S)-3,6-Diaminohexanoate (R00461, EC 5.4.3.2). Catalysed by lysine 2,3-aminomutase: kamA (Pr1d_02110).
- D-Lysine <=> 6-Amino-2-oxohexanoate. D-Lysine + 2-Oxo acid <=> 6-Amino-2-oxohexanoate + D-Amino acid (R02851, EC 2.6.1.21). Catalysed by D-alanine transaminase: ilvE_1 (Pr1d_17610).
- 4-Trimethylammoniobutanal => 4-Trimethylammoniobutanoate. 4-Trimethylammoniobutanal + NAD+ + H2O <=> 4-Trimethylammoniobutanoate + NADH + H+ (R03283, EC 1.2.1.3). Catalysed by aldehyde dehydrogenase (NAD+): betB (Pr1d_26660), aldA (Pr1d_07180).
